One subsystem of EMBL GEMs Bacillus oceanisediminis 2691, a genome-scale metabolic model of Bacillus oceanisediminis 2691: 127 reactions and 72 genes.
The model file names no subsystems; reactions are grouped by the subsystem or pathway that their identifiers have in BiGG, VMH, KEGG or MetaCyc, so a group may be only a fragment of its pathway.

1. 2-Acyl-sn-glycero-3-phosphatidate (n-C12:0) transporter via facilitated diffusion (periplasm)
   2-dodecanoyl-sn-glycerol 3-phosphate [periplasm] → 2-dodecanoyl-sn-glycerol 3-phosphate [cytosol]

2. 2-Acyl-sn-glycero-3-phosphoethanolamine (n-C12:0) transporter via facilitated diffusion (periplasm)
   2-Acyl-sn-glycero-3-phosphoethanolamine (n-C12:0) [periplasm] → 2-Acyl-sn-glycero-3-phosphoethanolamine (n-C12:0) [cytosol]

3. 2-Acyl-sn-glycero-3-phosphoethanolamine (n-C14:0) transporter via facilitated diffusion (periplasm)
   2-Acyl-sn-glycero-3-phosphoethanolamine (n-C14:0) [periplasm] → 2-Acyl-sn-glycero-3-phosphoethanolamine (n-C14:0) [cytosol]

4. 2-Acyl-sn-glycero-3-phosphoethanolamine (n-C14:1) transporter via facilitated diffusion (periplasm)
   2-Acyl-sn-glycero-3-phosphoethanolamine (n-C14:1) [periplasm] → 2-Acyl-sn-glycero-3-phosphoethanolamine (n-C14:1) [cytosol]

5. 2-Acyl-sn-glycero-3-phosphoethanolamine (n-C16:0) transporter via facilitated diffusion (periplasm)
   2-Acyl-sn-glycero-3-phosphoethanolamine (n-C16:0) [periplasm] → 2-Acyl-sn-glycero-3-phosphoethanolamine (n-C16:0) [cytosol]

6. 2-Acyl-sn-glycero-3-phosphoethanolamine (n-C16:1) transporter via facilitated diffusion (periplasm)
   2-Acyl-sn-glycero-3-phosphoethanolamine (n-C16:1) [periplasm] → 2-Acyl-sn-glycero-3-phosphoethanolamine (n-C16:1) [cytosol]

7. 2-Acyl-sn-glycero-3-phosphoethanolamine (n-C18:0) transporter via facilitated diffusion (periplasm)
   2-Acyl-sn-glycero-3-phosphoethanolamine (n-C18:0) [periplasm] → 2-Acyl-sn-glycero-3-phosphoethanolamine (n-C18:0) [cytosol]

8. 2-Acyl-sn-glycero-3-phosphoethanolamine (n-C18:1) transporter via facilitated diffusion (periplasm)
   2-Acyl-sn-glycero-3-phosphoethanolamine (n-C18:1) [periplasm] → 2-Acyl-sn-glycero-3-phosphoethanolamine (n-C18:1) [cytosol]

9. 2-Acyl-sn-glycero-3-phosphoglycerol (n-C14:0) transporter via facilitated diffusion (periplasm)
   2-Acyl-sn-glycero-3-phosphoglycerol (n-C14:0) [periplasm] → 2-Acyl-sn-glycero-3-phosphoglycerol (n-C14:0) [cytosol]

10. 2-Acyl-sn-glycero-3-phosphoglycerol (n-C16:0) transporter via facilitated diffusion (periplasm)
   2-Acyl-sn-glycero-3-phosphoglycerol (n-C16:0) [periplasm] → 2-Acyl-sn-glycero-3-phosphoglycerol (n-C16:0) [cytosol]

11. 2-Acyl-sn-glycero-3-phosphoglycerol (n-C18:0) transporter via facilitated diffusion (periplasm)
   2-Acyl-sn-glycero-3-phosphoglycerol (n-C18:0) [periplasm] → 2-Acyl-sn-glycero-3-phosphoglycerol (n-C18:0) [cytosol]

12. 2-Acyl-sn-glycero-3-phosphoglycerol (n-C18:1) transporter via facilitated diffusion (periplasm)
   2-Acyl-sn-glycero-3-phosphoglycerol (n-C18:1) [periplasm] → 2-Acyl-sn-glycero-3-phosphoglycerol (n-C18:1) [cytosol]

13. 2DHGLCNkt tpp
   H+ [periplasm] + 2-Dehydro-D-gluconate [periplasm] → H+ [cytosol] + 2-Dehydro-D-gluconate [cytosol]

14. 3,4DHBZ1t LPAREN pp RPAREN
   H+ [periplasm] + 3,4-Dihydroxybenzoate [periplasm] ⇌ H+ [cytosol] + 3,4-Dihydroxybenzoate [cytosol]
   Genes: WP_019382178.1

15. H+/Isovalerate symport (periplasm)
   H+ [periplasm] + 3-Methylbutanoic acid [periplasm] → H+ [cytosol] + 3-Methylbutanoic acid [cytosol]
   Genes: WP_019380637.1

16. Na+/Isovalerate symport (periplasm)
   Sodium [periplasm] + 3-Methylbutanoic acid [periplasm] → Sodium [cytosol] + 3-Methylbutanoic acid [cytosol]
   Genes: WP_019380637.1

17. 4-hydroxybenzoaldehyde transport in via proton symport  (periplasm)
   H+ [periplasm] + 4-Hydroxybenzaldehyde [periplasm] → H+ [cytosol] + 4-Hydroxybenzaldehyde [cytosol]

18. 4 hydroxyphenylacetate transport in via proton symport periplasm
   H+ [periplasm] + 4-Hydroxyphenylacetate [periplasm] → H+ [cytosol] + 4-Hydroxyphenylacetate [cytosol]
   Genes: WP_009330496.1 or WP_009334357.1

19. 5-Dehydro-D-gluconate transport via proton symport, reversible (periplasm)
   5-Dehydro-D-gluconate [periplasm] + H+ [periplasm] ⇌ 5-Dehydro-D-gluconate [cytosol] + H+ [cytosol]

20. 4-aminobutyrate transport in via proton symport (periplasm)
   4-Aminobutanoate [periplasm] + H+ [periplasm] → 4-Aminobutanoate [cytosol] + H+ [cytosol]
   Genes: WP_019379959.1

21. Acetoacetate transport via proton symport  (periplasm)
   Acetoacetate [periplasm] + H+ [periplasm] ⇌ Acetoacetate [cytosol] + H+ [cytosol]
   Genes: WP_009332357.1

22. Acetate reversible transport via proton symport (periplasm)
   Acetate [periplasm] + H+ [periplasm] ⇌ Acetate [cytosol] + H+ [cytosol]
   Genes: WP_019380637.1

23. Na+/Acetate symport (periplasm)
   Acetate [periplasm] + Sodium [periplasm] ⇌ Acetate [cytosol] + Sodium [cytosol]
   Genes: WP_019380637.1

24. Adenine transport via proton symport (reversible) (periplasm)
   Adenine [periplasm] + H+ [periplasm] ⇌ Adenine [cytosol] + H+ [cytosol]
   Genes: WP_019379989.1

25. D-alanyl-D-alanine (DalaDala) transport via ABC system (periplasm)
   ATP [cytosol] + H2O [cytosol] + D-Alanyl-D-alanine [periplasm] → ADP [cytosol] + D-Alanyl-D-alanine [cytosol] + H+ [cytosol] + Phosphate [cytosol]
   Genes: (WP_009331222.1 and WP_009335845.1 and WP_019383508.1 and WP_026041742.1 and WP_050807843.1) or (WP_009335845.1 and WP_019382224.1 and WP_019383508.1 and WP_026041742.1 and WP_050807843.1) or (WP_009335845.1 and WP_019383507.1 and WP_019383508.1 and WP_026041742.1 and WP_050807843.1)

26. L-alanine transport in via proton symport (periplasm)
   L-Alanine [periplasm] + H+ [periplasm] → L-Alanine [cytosol] + H+ [cytosol]
   Genes: WP_019379959.1 or WP_019383523.1

27. L-alanine transport in via sodium symport (periplasm)
   L-Alanine [periplasm] + Sodium [periplasm] → L-Alanine [cytosol] + Sodium [cytosol]
   Genes: WP_019382421.1

28. L-aspartate transport in via proton symport (periplasm)
   L-Aspartate [periplasm] + H+ [periplasm] → L-Aspartate [cytosol] + H+ [cytosol]
   Genes: WP_019381239.1

29. Beta-alanine transport in via proton symport (periplasm)
   Beta-Alanine [periplasm] + H+ [periplasm] → Beta-Alanine [cytosol] + H+ [cytosol]
   Genes: WP_019379959.1 or WP_019383523.1

30. Butanol transport via proton symport (periplasm)
   H+ [periplasm] + Butanol [periplasm] ⇌ H+ [cytosol] + Butanol [cytosol]

31. Butanesulfonate transport via ABC system (periplasm)
   ATP [cytosol] + H2O [cytosol] + Butanesulfonate [periplasm] → ADP [cytosol] + Butanesulfonate [cytosol] + H+ [cytosol] + Phosphate [cytosol]
   Genes: WP_009333473.1 and WP_019381165.1 and WP_019381166.1

32. Butyrate transport via proton symport, reversible (periplasm)
   Butyrate (n-C4:0) [periplasm] + H+ [periplasm] ⇌ Butyrate (n-C4:0) [cytosol] + H+ [cytosol]
   Genes: WP_009332357.1 or WP_019380637.1

33. Butyrate transport via sodium symport (periplasm)
   Butyrate (n-C4:0) [periplasm] + Sodium [periplasm] → Butyrate (n-C4:0) [cytosol] + Sodium [cytosol]
   Genes: WP_019380637.1

34. Benzoate transport in via proton symport (periplasm)
   H+ [periplasm] + Benzoate [periplasm] → H+ [cytosol] + Benzoate [cytosol]
   Genes: WP_019380662.1

35. Cellobiose transport via PEPPyr PTS
   Phosphoenolpyruvate [cytosol] + Cellobiose [extracellular space] → Pyruvate [cytosol] + 6pgg c [cytosol]
   Genes: (WP_009331019.1 and WP_009331020.1 and WP_019381346.1) or (WP_009331019.1 and WP_009331020.1 and WP_009334322.1 and WP_009334324.1 and WP_019381346.1)

36. Pyruvate reversible transport via proton symport (periplasm)
   H+ [periplasm] + Pyruvate [periplasm] ⇌ H+ [cytosol] + Pyruvate [cytosol]
   Genes: WP_019380637.1

37. L-Cysteinylglycine (Cys-Gly) transport via ABC system (periplasm)
   ATP [cytosol] + H2O [cytosol] + Cys-Gly [periplasm] → ADP [cytosol] + Cys-Gly [cytosol] + H+ [cytosol] + Phosphate [cytosol]
   Genes: (WP_009331222.1 and WP_009335845.1 and WP_019383508.1 and WP_026041742.1 and WP_050807843.1) or (WP_009335845.1 and WP_019382224.1 and WP_019383508.1 and WP_026041742.1 and WP_050807843.1) or (WP_009335845.1 and WP_019383507.1 and WP_019383508.1 and WP_026041742.1 and WP_050807843.1)

38. CO2 transporter via diffusion (periplasm)
   CO2 [periplasm] ⇌ CO2 [cytosol]
   Genes: none (spontaneous)

39. L-carnitine outward transport (H+ antiport)
   L-Carnitine [periplasm] + H+ [periplasm] ⇌ L-Carnitine [cytosol] + H+ [cytosol]

40. Cytosine transport in via proton symport (periplasm)
   Cytosine [periplasm] + H+ [periplasm] → Cytosine [cytosol] + H+ [cytosol]
   Genes: WP_019380708.1

41. D-alanine transport in via proton symport (periplasm)
   D-Alanine [periplasm] + H+ [periplasm] → D-Alanine [cytosol] + H+ [cytosol]
   Genes: WP_019379959.1 or WP_019383523.1

42. D-serine transport in via proton symport (periplasm)
   H+ [periplasm] + D-Serine [periplasm] → H+ [cytosol] + D-Serine [cytosol]
   Genes: WP_019379959.1 or WP_019383523.1

43. Ethanesulfonate transport via ABC system (periplasm)
   ATP [cytosol] + H2O [cytosol] + Ethanesulfonate [periplasm] → ADP [cytosol] + Ethanesulfonate [cytosol] + H+ [cytosol] + Phosphate [cytosol]
   Genes: WP_009333473.1 and WP_019381165.1 and WP_019381166.1

44. Ethanol reversible transport via diffusion (periplasm)
   Ethanol [periplasm] ⇌ Ethanol [cytosol]
   Genes: none (spontaneous)

45. Enterochelin transport (secretion)
   Enterochelin [cytosol] + H+ [periplasm] → H+ [cytosol] + Enterochelin [periplasm]
   Genes: WP_019380261.1

46. D-fructuronate transport via proton symport, reversible (periplasm)
   D-Fructuronate [periplasm] + H+ [periplasm] ⇌ D-Fructuronate [cytosol] + H+ [cytosol]
   Genes: WP_009334416.1

47. D-galacturonate transport via proton symport, reversible (periplasm)
   D-Galacturonate [periplasm] + H+ [periplasm] ⇌ D-Galacturonate [cytosol] + H+ [cytosol]

48. D-gluconate transport via proton symport, reversible (periplasm)
   D-Gluconate [periplasm] + H+ [periplasm] ⇌ D-Gluconate [cytosol] + H+ [cytosol]
   Genes: WP_009334416.1

49. D-glucuronate transport via proton symport, reversible (periplasm)
   D-Glucuronate [periplasm] + H+ [periplasm] ⇌ D-Glucuronate [cytosol] + H+ [cytosol]
   Genes: WP_009334303.1

50. L-glutamate transport via proton symport, reversible (periplasm)
   L-Glutamate [periplasm] + H+ [periplasm] ⇌ L-Glutamate [cytosol] + H+ [cytosol]
   Genes: WP_019381239.1

51. Glycerol transport via channel (periplasm)
   Glycerol [cytosol] ⇌ Glycerol [periplasm]
   Genes: none (spontaneous)

52. Glycine transport in via proton symport (periplasm)
   Glycine [periplasm] + H+ [periplasm] → Glycine [cytosol] + H+ [cytosol]
   Genes: WP_019379959.1 or WP_019383523.1

53. Glycine transport in via sodium symport (periplasm)
   Glycine [periplasm] + Sodium [periplasm] → Glycine [cytosol] + Sodium [cytosol]
   Genes: WP_019382421.1

54. Guanine transport in via proton symport (periplasm)
   Guanine [periplasm] + H+ [periplasm] → Guanine [cytosol] + H+ [cytosol]
   Genes: WP_019379989.1

55. H2O transport via diffusion (periplasm)
   H2O [periplasm] ⇌ H2O [cytosol]
   Genes: none (spontaneous)

56. Hydrogen transport diffusion (periplasm)
   H2 [periplasm] ⇌ H2 [cytosol]
   Genes: none (spontaneous)

57. Hexanoate transport via proton symport, reversible (periplasm)
   H+ [periplasm] + Hexanoate (n-C6:0) [periplasm] ⇌ H+ [cytosol] + Hexanoate (n-C6:0) [cytosol]
   Genes: WP_009332357.1

58. L-histidine reversible transport via proton symport (periplasm)
   H+ [periplasm] + L-Histidine [periplasm] ⇌ H+ [cytosol] + L-Histidine [cytosol]
   Genes: WP_019379959.1

59. Hypoxanthine transport in via proton symport (periplasm)
   H+ [periplasm] + Hypoxanthine [periplasm] → H+ [cytosol] + Hypoxanthine [cytosol]
   Genes: WP_019379989.1

60. ICITt kt
   H+ [periplasm] + Isocitrate [periplasm] ⇌ H+ [cytosol] + Isocitrate [cytosol]
   Genes: WP_009335251.1

61. L-isoleucine transport via ABC system (periplasm)
   ATP [cytosol] + H2O [cytosol] + L-Isoleucine [periplasm] → ADP [cytosol] + H+ [cytosol] + L-Isoleucine [cytosol] + Phosphate [cytosol]
   Genes: WP_009333561.1 and WP_009335818.1 and WP_009335819.1 and WP_019382495.1 and WP_019382496.1

62. Isethionate transport via ABC system (periplasm)
   ATP [cytosol] + H2O [cytosol] + Isethionic acid [periplasm] → ADP [cytosol] + H+ [cytosol] + Isethionic acid [cytosol] + Phosphate [cytosol]
   Genes: WP_009333473.1 and WP_019381165.1 and WP_019381166.1

63. Lactose transport via proton aniport (periplasm)
   Lactose [cytosol] + H+ [periplasm] → H+ [cytosol] + Lactose [periplasm]
   Genes: WP_019380062.1

64. L-leucine transport via ABC system (periplasm)
   ATP [cytosol] + H2O [cytosol] + L-Leucine [periplasm] → ADP [cytosol] + H+ [cytosol] + L-Leucine [cytosol] + Phosphate [cytosol]
   Genes: WP_009333561.1 and WP_009335818.1 and WP_009335819.1 and WP_019382495.1 and WP_019382496.1

65. L-lysine transport out via proton antiport (cytoplasm to periplasm)
   L-Lysine [cytosol] + H+ [periplasm] → H+ [cytosol] + L-Lysine [periplasm]
   Genes: WP_009333625.1

66. Methanol reversible transport via diffusion (periplasm)
   Methanol [periplasm] ⇌ Methanol [cytosol]
   Genes: none (spontaneous)

67. Methanesulfonate transport via ABC system (periplasm)
   ATP [cytosol] + H2O [cytosol] + Methanesulfonate [periplasm] → ADP [cytosol] + H+ [cytosol] + Methanesulfonate [cytosol] + Phosphate [cytosol]
   Genes: WP_009333473.1 and WP_019381165.1 and WP_019381166.1

68. Oxalate:Formate antiporter (periplasm)
   Formate [cytosol] + Oxalate [periplasm] ⇌ Oxalate [cytosol] + Formate [periplasm]
   Genes: WP_019383134.1

69. Phosphatidate transport via ABC system (n-C12:0, periplasm)
   ATP [cytosol] + H2O [cytosol] + 1,2-didodecanoyl-sn-glycerol 3-phosphate [cytosol] → ADP [cytosol] + H+ [cytosol] + Phosphate [cytosol] + 1,2-didodecanoyl-sn-glycerol 3-phosphate [periplasm]
   Genes: WP_009335822.1 or WP_009335841.1 or WP_019381186.1

70. Phosphatidate transport via ABC system (n-C14:0, periplasm)
   ATP [cytosol] + H2O [cytosol] + 1,2-ditetradecanoyl-sn-glycerol 3-phosphate [cytosol] → ADP [cytosol] + H+ [cytosol] + Phosphate [cytosol] + 1,2-ditetradecanoyl-sn-glycerol 3-phosphate [periplasm]
   Genes: WP_009335822.1 or WP_009335841.1 or WP_019381186.1

71. Phosphatidate transport via ABC system (n-C14:1, periplasm)
   ATP [cytosol] + H2O [cytosol] + 1,2-ditetradec-7-enoyl-sn-glycerol 3-phosphate [cytosol] → ADP [cytosol] + H+ [cytosol] + Phosphate [cytosol] + 1,2-ditetradec-7-enoyl-sn-glycerol 3-phosphate [periplasm]
   Genes: WP_009335822.1 or WP_009335841.1 or WP_019381186.1

72. Phosphatidate transport via ABC system (n-C16:0, periplasm)
   ATP [cytosol] + H2O [cytosol] + 1,2-dihexadecanoyl-sn-glycerol 3-phosphate [cytosol] → ADP [cytosol] + H+ [cytosol] + Phosphate [cytosol] + 1,2-dihexadecanoyl-sn-glycerol 3-phosphate [periplasm]
   Genes: WP_009335822.1 or WP_009335841.1 or WP_019381186.1

73. Phosphatidate transport via ABC system (n-C16:1, periplasm)
   ATP [cytosol] + H2O [cytosol] + 1,2-dihexadec-9-enoyl-sn-glycerol 3-phosphate [cytosol] → ADP [cytosol] + H+ [cytosol] + Phosphate [cytosol] + 1,2-dihexadec-9-enoyl-sn-glycerol 3-phosphate [periplasm]
   Genes: WP_009335822.1 or WP_009335841.1 or WP_019381186.1

74. Phosphatidylethanolamine transport via ABC system (n-C12:0, periplasm)
   ATP [cytosol] + H2O [cytosol] + Phosphatidylethanolamine (didodecanoyl, n-C12:0) [cytosol] → ADP [cytosol] + H+ [cytosol] + Phosphate [cytosol] + Phosphatidylethanolamine (didodecanoyl, n-C12:0) [periplasm]
   Genes: WP_009335822.1 or WP_009335841.1 or WP_019381186.1

75. Phosphatidylethanolamine transport via ABC system (n-C14:0, periplasm)
   ATP [cytosol] + H2O [cytosol] + Phosphatidylethanolamine (ditetradecanoyl, n-C14:0) [cytosol] → ADP [cytosol] + H+ [cytosol] + Phosphate [cytosol] + Phosphatidylethanolamine (ditetradecanoyl, n-C14:0) [periplasm]
   Genes: WP_009335822.1 or WP_009335841.1 or WP_019381186.1

76. Phosphatidylethanolamine transport via ABC system (n-C14:1, periplasm)
   ATP [cytosol] + H2O [cytosol] + Phosphatidylethanolamine (ditetradec-7-enoyl, n-C14:1) [cytosol] → ADP [cytosol] + H+ [cytosol] + Phosphate [cytosol] + Phosphatidylethanolamine (ditetradec-7-enoyl, n-C14:1) [periplasm]
   Genes: WP_009335822.1 or WP_009335841.1 or WP_019381186.1

77. Phosphatidylethanolamine transport via ABC system (n-C16:0, periplasm)
   ATP [cytosol] + H2O [cytosol] + Phosphatidylethanolamine (dihexadecanoyl, n-C16:0) [cytosol] → ADP [cytosol] + H+ [cytosol] + Phosphate [cytosol] + Phosphatidylethanolamine (dihexadecanoyl, n-C16:0) [periplasm]
   Genes: WP_009335822.1 or WP_009335841.1 or WP_019381186.1

78. Phosphatidylethanolamine transport via ABC system (n-C16:1, periplasm)
   ATP [cytosol] + H2O [cytosol] + Phosphatidylethanolamine (dihexadec-9enoyl, n-C16:1) [cytosol] → ADP [cytosol] + H+ [cytosol] + Phosphate [cytosol] + Phosphatidylethanolamine (dihexadec-9enoyl, n-C16:1) [periplasm]
   Genes: WP_009335822.1 or WP_009335841.1 or WP_019381186.1

79. Phosphatidylethanolamine transport via ABC system (n-C18:0, periplasm)
   ATP [cytosol] + H2O [cytosol] + Phosphatidylethanolamine (dioctadecanoyl, n-C18:0) [cytosol] → ADP [cytosol] + H+ [cytosol] + Phosphate [cytosol] + Phosphatidylethanolamine (dioctadecanoyl, n-C18:0) [periplasm]
   Genes: WP_009335822.1 or WP_009335841.1 or WP_019381186.1

80. Phosphatidylethanolamine transport via ABC system (n-C18:1, periplasm)
   ATP [cytosol] + H2O [cytosol] + Phosphatidylethanolamine (dioctadec-11-enoyl, n-C18:1) [cytosol] → ADP [cytosol] + H+ [cytosol] + Phosphate [cytosol] + Phosphatidylethanolamine (dioctadec-11-enoyl, n-C18:1) [periplasm]
   Genes: WP_009335822.1 or WP_009335841.1 or WP_019381186.1

81. Phosphatidylglycerol transport via ABC system (n-C12:0, periplasm)
   ATP [cytosol] + H2O [cytosol] + Phosphatidylglycerol (didodecanoyl, n-C12:0) [cytosol] → ADP [cytosol] + H+ [cytosol] + Phosphate [cytosol] + Phosphatidylglycerol (didodecanoyl, n-C12:0) [periplasm]
   Genes: WP_009335822.1 or WP_009335841.1 or WP_019381186.1

82. Phosphatidylglycerol transport via ABC system (n-C14:0, periplasm)
   ATP [cytosol] + H2O [cytosol] + Phosphatidylglycerol (ditetradecanoyl, n-C14:0) [cytosol] → ADP [cytosol] + H+ [cytosol] + Phosphate [cytosol] + Phosphatidylglycerol (ditetradecanoyl, n-C14:0) [periplasm]
   Genes: WP_009335822.1 or WP_009335841.1 or WP_019381186.1

83. Phosphatidylglycerol transport via ABC system (n-C14:1, periplasm)
   ATP [cytosol] + H2O [cytosol] + Phosphatidylglycerol (ditetradec-7-enoyl, n-C14:1) [cytosol] → ADP [cytosol] + H+ [cytosol] + Phosphate [cytosol] + Phosphatidylglycerol (ditetradec-7-enoyl, n-C14:1) [periplasm]
   Genes: WP_009335822.1 or WP_009335841.1 or WP_019381186.1

84. Phosphatidylglycerol transport via ABC system (n-C16:0, periplasm)
   ATP [cytosol] + H2O [cytosol] + Phosphatidylglycerol (dihexadecanoyl, n-C16:0) [cytosol] → ADP [cytosol] + H+ [cytosol] + Phosphate [cytosol] + Phosphatidylglycerol (dihexadecanoyl, n-C16:0) [periplasm]
   Genes: WP_009335822.1 or WP_009335841.1 or WP_019381186.1

85. Phosphatidylglycerol transport via ABC system (n-C16:1, periplasm)
   ATP [cytosol] + H2O [cytosol] + Phosphatidylglycerol (dihexadec-9-enoyl, n-C16:1) [cytosol] → ADP [cytosol] + H+ [cytosol] + Phosphate [cytosol] + Phosphatidylglycerol (dihexadec-9-enoyl, n-C16:1) [periplasm]
   Genes: WP_009335822.1 or WP_009335841.1 or WP_019381186.1

86. Phosphatidylglycerol transport via ABC system (n-C18:0, periplasm)
   ATP [cytosol] + H2O [cytosol] + Phosphatidylglycerol (dioctadecanoyl, n-C18:0) [cytosol] → ADP [cytosol] + H+ [cytosol] + Phosphate [cytosol] + Phosphatidylglycerol (dioctadecanoyl, n-C18:0) [periplasm]
   Genes: WP_009335822.1 or WP_009335841.1 or WP_019381186.1

87. Phosphatidylglycerol transport via ABC system (n-C18:1, periplasm)
   ATP [cytosol] + H2O [cytosol] + Phosphatidylglycerol (dioctadec-11-enoyl, n-C18:1) [cytosol] → ADP [cytosol] + H+ [cytosol] + Phosphate [cytosol] + Phosphatidylglycerol (dioctadec-11-enoyl, n-C18:1) [periplasm]
   Genes: WP_009335822.1 or WP_009335841.1 or WP_019381186.1

88. Protoheme transport via ABC system (periplasm), EC 3.6.3.41
   ATP [cytosol] + H2O [cytosol] + Protoheme [cytosol] → ADP [cytosol] + H+ [cytosol] + Phosphate [cytosol] + Protoheme [periplasm]
   Genes: WP_009333093.1 and WP_009333094.1 and WP_019382913.1

89. Pantothenate sodium symporter (periplasm)
   Sodium [periplasm] + (R)-Pantothenate [periplasm] → Sodium [cytosol] + (R)-Pantothenate [cytosol]
   Genes: WP_019380279.1

90. H+/Propionate symporter (periplasm)
   H+ [periplasm] + Propionate (n-C3:0) [periplasm] → H+ [cytosol] + Propionate (n-C3:0) [cytosol]
   Genes: WP_019380637.1

91. Na+/Propionate symporter (periplasm)
   Sodium [periplasm] + Propionate (n-C3:0) [periplasm] → Sodium [cytosol] + Propionate (n-C3:0) [cytosol]
   Genes: WP_009335966.1 or WP_019380637.1

92. Propanol transport in via proton symport (periplasm)
   H+ [periplasm] + 1-Propanol [periplasm] → H+ [cytosol] + 1-Propanol [cytosol]

93. 3-phenylpropionate transport via proton symport, reversible (periplasm)
   H+ [periplasm] + Phenylpropanoate [periplasm] ⇌ H+ [cytosol] + Phenylpropanoate [cytosol]
   Genes: WP_019383529.1

94. L-Prolinylglycine (Pro-Gly) transport via ABC system (periplasm)
   ATP [cytosol] + H2O [cytosol] + L-Prolinylglycine [periplasm] → ADP [cytosol] + H+ [cytosol] + Phosphate [cytosol] + L-Prolinylglycine [cytosol]
   Genes: (WP_009331222.1 and WP_009335845.1 and WP_019383508.1 and WP_026041742.1 and WP_050807843.1) or (WP_009335845.1 and WP_019382224.1 and WP_019383508.1 and WP_026041742.1 and WP_050807843.1) or (WP_009335845.1 and WP_019383507.1 and WP_019383508.1 and WP_026041742.1 and WP_050807843.1)

95. L-proline reversible transport via proton symport (periplasm)
   H+ [periplasm] + L-Proline [periplasm] ⇌ H+ [cytosol] + L-Proline [cytosol]
   Genes: WP_019379959.1

96. Na+/Proline-L symporter (periplasm)
   Sodium [periplasm] + L-Proline [periplasm] → Sodium [cytosol] + L-Proline [cytosol]
   Genes: WP_009335966.1

97. Putrescine transport via ABC system (periplasm), EC 3.6.3.31
   ATP [cytosol] + H2O [cytosol] + Putrescine [periplasm] → ADP [cytosol] + H+ [cytosol] + Phosphate [cytosol] + Putrescine [cytosol]
   Genes: WP_019380724.1

98. Putrescine transport in via proton symport
   H+ [periplasm] + Putrescine [periplasm] → H+ [cytosol] + Putrescine [cytosol]
   Genes: WP_019383368.1

99. Pyruvate transport via sodium symport
   Sodium [periplasm] + Pyruvate [periplasm] → Sodium [cytosol] + Pyruvate [cytosol]
   Genes: WP_019380637.1

100. L-serine via sodium symport (periplasm)
   Sodium [periplasm] + L-Serine [periplasm] → Sodium [cytosol] + L-Serine [cytosol]
   Genes: WP_019382012.1

101. Shikimate transport in via proton symport (periplasm)
   H+ [periplasm] + Shikimate [periplasm] → H+ [cytosol] + Shikimate [cytosol]
   Genes: WP_009332378.1

102. Spermidine transport out via proton antiport (periplasm)
   Spermidine [cytosol] + H+ [periplasm] → H+ [cytosol] + Spermidine [periplasm]
   Genes: WP_019380225.1

103. Sucrose transport via PEP:Pyr  (periplasm)
   Phosphoenolpyruvate [cytosol] + Sucrose [periplasm] → Pyruvate [cytosol] + Sucrose 6-phosphate [cytosol]
   Genes: WP_019380515.1

104. Sulfoacetate transport via ABC system (periplasm)
   ATP [cytosol] + H2O [cytosol] + Sulfoacetate [periplasm] → ADP [cytosol] + H+ [cytosol] + Phosphate [cytosol] + Sulfoacetate [cytosol]
   Genes: WP_009333473.1 and WP_019381165.1 and WP_019381166.1

105. Taurine transport via ABC system (periplasm), EC 3.6.3.36
   ATP [cytosol] + H2O [cytosol] + Taurine [periplasm] → ADP [cytosol] + H+ [cytosol] + Phosphate [cytosol] + Taurine [cytosol]
   Genes: WP_009333473.1 and WP_019381165.1 and WP_019381166.1

106. Toluene transport via diffusion
   Toluene [periplasm] ⇌ Toluene [cytosol]

107. L-tyrosine reversible transport via proton symport (periplasm)
   H+ [periplasm] + L-Tyrosine [periplasm] ⇌ H+ [cytosol] + L-Tyrosine [cytosol]
   Genes: WP_009334372.1 or WP_019379959.1

108. UHBZ1t LPAREN pp RPAREN
   H+ [periplasm] + 4-Hydroxybenzoate [periplasm] ⇌ 4-Hydroxybenzoate [cytosol] + H+ [cytosol]
   Genes: WP_019382178.1

109. Uridine transport in via proton symport (periplasm)
   H+ [periplasm] + Uridine [periplasm] ⇌ H+ [cytosol] + Uridine [cytosol]

110. L-valine transport via ABC system (periplasm)
   ATP [cytosol] + H2O [cytosol] + L-Valine [periplasm] → ADP [cytosol] + H+ [cytosol] + Phosphate [cytosol] + L-Valine [cytosol]
   Genes: WP_009333561.1 and WP_009335818.1 and WP_009335819.1 and WP_019382495.1 and WP_019382496.1

111. D-xylose transport via ABC system (periplasm)
   ATP [cytosol] + H2O [cytosol] + D-Xylose [periplasm] → ADP [cytosol] + H+ [cytosol] + Phosphate [cytosol] + D-Xylose [cytosol]
   Genes: WP_019380229.1 and WP_019380230.1 and WP_019380234.1

112. D-xylose transport in via proton symport (periplasm)
   H+ [periplasm] + D-Xylose [periplasm] → H+ [cytosol] + D-Xylose [cytosol]
   Genes: WP_026041671.1

113. L-arabinose transport via proton symport (periplasm)
   L-Arabinose [periplasm] + H+ [periplasm] ⇌ L-Arabinose [cytosol] + H+ [cytosol]

114. L-arabinose transport via proton antiport (periplasm)
   L-Arabinose [cytosol] + H+ [periplasm] → H+ [cytosol] + L-Arabinose [periplasm]
   Genes: WP_019380062.1

115. Citrate transport out via proton antiport (periplasm)
   Citrate [cytosol] + H+ [periplasm] → H+ [cytosol] + Citrate [periplasm]

116. Citrate transport via succinate antiport (periplasm)
   Succinate [cytosol] + Citrate [periplasm] → Citrate [cytosol] + Succinate [periplasm]
   Genes: WP_019380630.1

117. CITt kt
   Citrate [periplasm] + H+ [periplasm] → Citrate [cytosol] + H+ [cytosol]
   Genes: WP_009335251.1

118. L-cysteine uptake via ABC system (periplasm), EC 3.6.3.21
   ATP [cytosol] + H2O [cytosol] + L-Cysteine [periplasm] → ADP [cytosol] + L-Cysteine [cytosol] + H+ [cytosol] + Phosphate [cytosol]
   Genes: WP_019381277.1 and WP_019381279.1 and WP_019381280.1

119. L-cysteine export via facilitated transport
   L-Cysteine [cytosol] → L-Cysteine [periplasm]
   Genes: WP_019379823.1 or WP_019382241.1

120. D-arabinose transport via proton symport (periplasm)
   H+ [periplasm] + D Arabinose [periplasm] → H+ [cytosol] + D Arabinose [cytosol]

121. D-arabinose transport via proton antiport (periplasm)
   H+ [periplasm] + D Arabinose [cytosol] → H+ [cytosol] + D Arabinose [periplasm]
   Genes: WP_019380062.1 or WP_019380514.1

122. Glutathione export via ABC system (cytoplasm to periplasm)
   ATP [cytosol] + Reduced glutathione [cytosol] + H2O [cytosol] → ADP [cytosol] + H+ [cytosol] + Phosphate [cytosol] + Reduced glutathione [periplasm]
   Genes: WP_019381893.1

123. Reduced glutathione via ABC system (periplasm)
   ATP [cytosol] + H2O [cytosol] + Reduced glutathione [periplasm] → ADP [cytosol] + Reduced glutathione [cytosol] + H+ [cytosol] + Phosphate [cytosol]
   Genes: WP_009331208.1 and WP_019382316.1 and WP_019382317.1 and WP_019382318.1

124. Melibiose transport in via symport (periplasm)
   H+ [periplasm] + Melibiose [periplasm] → H+ [cytosol] + Melibiose [cytosol]

125. Melibiose transport in via antiport (periplasm)
   Melibiose [cytosol] + H+ [periplasm] → H+ [cytosol] + Melibiose [periplasm]
   Genes: WP_019380062.1

126. L-threonine efflux transport via proton antiport (periplasm)
   L-Threonine [cytosol] + H+ [periplasm] → H+ [cytosol] + L-Threonine [periplasm]
   Genes: WP_009332681.1

127. L-threonine  via sodium symport (periplasm)
   Sodium [periplasm] + L-Threonine [periplasm] → Sodium [cytosol] + L-Threonine [cytosol]
   Genes: WP_019382012.1

Subsystem: Transport, Inner Membrane